Organism: Cajanus cajan
Source: PlantRegMap
Method: promoter scan with the factor's binding motif, no further support

Genes with the motif in their promoter (269):
C.cajan_03238, C.cajan_22569, C.cajan_20288, C.cajan_05262, C.cajan_29970, C.cajan_20968, C.cajan_12213, C.cajan_07592, C.cajan_08999, C.cajan_13875, C.cajan_36976, C.cajan_06481, C.cajan_11093, C.cajan_18911, C.cajan_25150, C.cajan_04550, C.cajan_05011, C.cajan_48515, C.cajan_41851, C.cajan_11784, C.cajan_05017, C.cajan_22325, C.cajan_11728, C.cajan_04669, C.cajan_11920,
C.cajan_25521, C.cajan_04831, C.cajan_00252, C.cajan_10363, C.cajan_40602, C.cajan_04868, C.cajan_23375, C.cajan_09173, C.cajan_28487, C.cajan_16414, C.cajan_34978, C.cajan_06710, C.cajan_19082, C.cajan_26745, C.cajan_14894, C.cajan_24108, C.cajan_01485, C.cajan_25683, C.cajan_20473, C.cajan_10180, C.cajan_16415, C.cajan_13243, C.cajan_07507, C.cajan_23379, C.cajan_00741,
C.cajan_42220, C.cajan_18740, C.cajan_30120, C.cajan_11076, C.cajan_23299, C.cajan_45864, C.cajan_47638, C.cajan_23677, C.cajan_46394, C.cajan_08561, C.cajan_34105, C.cajan_22965, C.cajan_40101, C.cajan_22952, C.cajan_21487, C.cajan_45268, C.cajan_06965, C.cajan_12297, C.cajan_06274, C.cajan_25288, C.cajan_06253, C.cajan_02672, C.cajan_09434, C.cajan_36902, C.cajan_37607,
C.cajan_20044, C.cajan_11679, C.cajan_33263, C.cajan_42071, C.cajan_31757, C.cajan_15697, C.cajan_29833, C.cajan_46163, C.cajan_31910, C.cajan_04058, C.cajan_04586, C.cajan_14354, C.cajan_42794, C.cajan_14037, C.cajan_48223, C.cajan_29110, C.cajan_40644, C.cajan_02658, C.cajan_40496, C.cajan_27639, C.cajan_34121, C.cajan_32991, C.cajan_10856, C.cajan_15894, C.cajan_30622,
C.cajan_23768, C.cajan_14158, C.cajan_46519, C.cajan_05251, C.cajan_24725, C.cajan_43350, C.cajan_16751, C.cajan_39569, C.cajan_00486, C.cajan_21152, C.cajan_35595, C.cajan_06527, C.cajan_01869, C.cajan_36186, C.cajan_35143, C.cajan_05462, C.cajan_04265, C.cajan_26133, C.cajan_00140, C.cajan_34682, C.cajan_06135, C.cajan_00218, C.cajan_26445, C.cajan_03391, C.cajan_39121,
C.cajan_23417, C.cajan_01817, C.cajan_00849, C.cajan_27141, C.cajan_40102, C.cajan_29177, C.cajan_12226, C.cajan_24740, C.cajan_29266, C.cajan_36024, C.cajan_10980, C.cajan_00847, C.cajan_05137, C.cajan_08408, C.cajan_43648, C.cajan_04419, C.cajan_48654, C.cajan_47583, C.cajan_45272, C.cajan_03103, C.cajan_12575, C.cajan_11578, C.cajan_37290, C.cajan_12613, C.cajan_31396,
C.cajan_45270, C.cajan_39696, C.cajan_44442, C.cajan_26234, C.cajan_15376, C.cajan_34646, C.cajan_25093, C.cajan_18845, C.cajan_18754, C.cajan_32184, C.cajan_28168, C.cajan_13045, C.cajan_29533, C.cajan_30922, C.cajan_06757, C.cajan_23478, C.cajan_17928, C.cajan_08889, C.cajan_20504, C.cajan_23515, C.cajan_20157, C.cajan_36949, C.cajan_32953, C.cajan_23889, C.cajan_41568,
C.cajan_02176, C.cajan_22007, C.cajan_33926, C.cajan_04416, C.cajan_08061, C.cajan_19760, C.cajan_24338, C.cajan_07768, C.cajan_15600, C.cajan_16333, C.cajan_09000, C.cajan_47900, C.cajan_07051, C.cajan_27368, C.cajan_13466, C.cajan_22482, C.cajan_15879, C.cajan_34035, C.cajan_32771, C.cajan_38168, C.cajan_38885, C.cajan_12525, C.cajan_39374, C.cajan_17381, C.cajan_19489,
C.cajan_00742, C.cajan_15500, C.cajan_11535, C.cajan_12606, C.cajan_12957, C.cajan_35116, C.cajan_14209, C.cajan_24652, C.cajan_00418, C.cajan_06308, C.cajan_30955, C.cajan_33517, C.cajan_21307, C.cajan_05403, C.cajan_40339, C.cajan_12956, C.cajan_00984, C.cajan_04195, C.cajan_26260, C.cajan_11125, C.cajan_18083, C.cajan_32687, C.cajan_47602, C.cajan_40608, C.cajan_19656,
C.cajan_39568, C.cajan_45211, C.cajan_26669, C.cajan_34007, C.cajan_28115, C.cajan_11246, C.cajan_35278, C.cajan_17067, C.cajan_05288, C.cajan_35358, C.cajan_30685, C.cajan_00970, C.cajan_15364, C.cajan_42611, C.cajan_19746, C.cajan_36041, C.cajan_06708, C.cajan_41976, C.cajan_45960, C.cajan_44366, C.cajan_15136, C.cajan_05006, C.cajan_03045, C.cajan_32212, C.cajan_47691,
C.cajan_15785, C.cajan_03046, C.cajan_16658, C.cajan_25814, C.cajan_40427, C.cajan_16452, C.cajan_30130, C.cajan_36111, C.cajan_07055, C.cajan_01996, C.cajan_18709, C.cajan_23288, C.cajan_29341, C.cajan_29395, C.cajan_17407, C.cajan_06872, C.cajan_37872, C.cajan_13600, C.cajan_18359

Regulon: C.cajan_33548 targets
